Pathway: Pyruvate metabolism - Oenococcus sp. UCMA 16435
KEGG pathway oen00620
Organism: Oenococcus sp. UCMA 16435 (Prokaryotes > Bacteria > Bacilli > Oenococcus)
Genes are placed on KEGG's reference pathway by orthology. The organism may not use every step.
Class: Metabolism > Carbohydrate metabolism

Pyruvate oxidation, pyruvate => acetyl-CoA (module M00307, complete in this genome)
Step 1: Pyruvate + Thiamin diphosphate => 2-(alpha-Hydroxyethyl)thiamine diphosphate. Pyruvate + Thiamin diphosphate <=> 2-(alpha-Hydroxyethyl)thiamine diphosphate + CO2 (R00014, EC 1.2.4.1). Catalysed by pyruvate dehydrogenase E1 component subunit alpha: DSM07_07150; pyruvate dehydrogenase E1 component subunit beta: DSM07_07155.
Step 2: 2-(alpha-Hydroxyethyl)thiamine diphosphate + Enzyme N6-(lipoyl)lysine <=> [Dihydrolipoyllysine-residue acetyltransferase] S-acetyldihydrolipoyllysine + Thiamin diphosphate (R03270, EC 1.2.4.1). Catalysed by pyruvate dehydrogenase E1 component subunit alpha: DSM07_07150; pyruvate dehydrogenase E1 component subunit beta: DSM07_07155.
Step 3: [Dihydrolipoyllysine-residue acetyltransferase] S-acetyldihydrolipoyllysine <=> Acetyl-CoA + Enzyme N6-(dihydrolipoyl)lysine. Acetyl-CoA + Enzyme N6-(dihydrolipoyl)lysine <=> CoA + [Dihydrolipoyllysine-residue acetyltransferase] S-acetyldihydrolipoyllysine (R02569, EC 2.3.1.12). Catalysed by pyruvate dehydrogenase E2 component (dihydrolipoyllysine-residue acetyltransferase): DSM07_07160.
* Alternative to steps 1-3: Pyruvate => Acetyl-CoA. Pyruvate + CoA + NAD+ <=> Acetyl-CoA + CO2 + NADH + H+ (R00209, EC 1.2.1.104). Catalysed by pyruvate dehydrogenase E1 component subunit alpha: DSM07_07150; pyruvate dehydrogenase E1 component subunit beta: DSM07_07155; dihydrolipoyl dehydrogenase: lpdA (DSM07_07165); pyruvate dehydrogenase E2 component (dihydrolipoyllysine-residue acetyltransferase): DSM07_07160.
Step 4: Enzyme N6-(dihydrolipoyl)lysine <=> Enzyme N6-(lipoyl)lysine. Enzyme N6-(dihydrolipoyl)lysine + NAD+ <=> Enzyme N6-(lipoyl)lysine + NADH + H+ (R07618, EC 1.8.1.4). Catalysed by dihydrolipoyl dehydrogenase: lpdA.

Phosphate acetyltransferase-acetate kinase pathway, acetyl-CoA => acetate (module M00579, complete in this genome)
Step 1: Acetyl-CoA <=> Acetyl phosphate. Acetyl-CoA + Orthophosphate <=> CoA + Acetyl phosphate (R00230, EC 2.3.1.8). Catalysed by phosphate acetyltransferase: pta (DSM07_02990).
Step 2: Acetyl phosphate <=> Acetate. ATP + Acetate <=> ADP + Acetyl phosphate (R00315, EC 2.7.2.1). Catalysed by acetate kinase: DSM07_09605.

C4-dicarboxylic acid cycle, NADP - malic enzyme type (module M00172, partly present)
Step 1: Phosphoenolpyruvate => Oxaloacetate. Orthophosphate + Oxaloacetate <=> H2O + Phosphoenolpyruvate + CO2 (R00345, EC 4.1.1.31). Catalysed by phosphoenolpyruvate carboxylase: DSM07_05055.
Step 2: Oxaloacetate <=> (S)-Malate. Reaction R00343. No gene is listed for this step.
Step 3: (S)-Malate <=> Pyruvate + CO2. Reaction R00216. No gene is listed for this step.
Step 4: Pyruvate <=> Phosphoenolpyruvate. ATP + Pyruvate + Orthophosphate <=> AMP + Phosphoenolpyruvate + Diphosphate (R00206, EC 2.7.9.1). Catalysed by pyruvate, orthophosphate dikinase: DSM07_09225.

Further reactions
* Phosphoenolpyruvate => Pyruvate. ATP + Pyruvate <=> ADP + Phosphoenolpyruvate (R00200, EC 2.7.1.40). Catalysed by pyruvate kinase: pyk (DSM07_00895).
* Pyruvate => Acetyl phosphate. Pyruvate + Orthophosphate + Oxygen <=> Acetyl phosphate + Hydrogen peroxide + CO2 (R00207, EC 1.2.3.3). Catalysed by pyruvate oxidase: DSM07_01215, DSM07_05160.
* Acetyl phosphate => Acetate. Acetyl phosphate + H2O <=> Acetate + Orthophosphate (R00317, EC 3.6.1.7). Catalysed by acylphosphatase: DSM07_06335.
* Acetyl-CoA => Acetoacetyl-CoA. 2 Acetyl-CoA <=> CoA + Acetoacetyl-CoA (R00238, EC 2.3.1.9). Catalysed by acetyl-CoA C-acetyltransferase: DSM07_08330.
* (S)-Malate <=> Pyruvate. (S)-Malate + NAD+ <=> Pyruvate + CO2 + NADH + H+ (R00214, EC 1.1.1.38). Catalysed by malate dehydrogenase (oxaloacetate-decarboxylating): DSM07_07595.
* Acetyl-CoA => Malonyl-CoA. ATP + Acetyl-CoA + HCO3- <=> ADP + Orthophosphate + Malonyl-CoA (R00742, EC 6.4.1.2). Catalysed by acetyl-CoA carboxylase, biotin carboxylase subunit: DSM07_00465, accC (DSM07_03855); acetyl-CoA carboxylase carboxyl transferase subunit alpha: DSM07_03845; acetyl-CoA carboxylase carboxyl transferase subunit beta: DSM07_03850; acetyl-CoA carboxylase biotin carboxyl carrier protein: DSM07_00460, accB (DSM07_03865).
* Acetyl-CoA <=> Acetate. Acetyl-CoA + Propanoate <=> Acetate + Propanoyl-CoA (R00928, EC 2.8.3.1). Catalysed by propionate CoA-transferase: DSM07_08230.
* Acetyl-CoA => alpha-Isopropylmalate. alpha-Isopropylmalate + CoA <=> Acetyl-CoA + 3-Methyl-2-oxobutanoic acid + H2O (R01213, EC 2.3.3.13). Catalysed by 2-isopropylmalate synthase: DSM07_04570.
* (R)-Lactate <=> Pyruvate. (R)-Lactate + NAD+ <=> Pyruvate + NADH + H+ (R00704, EC 1.1.1.28). Catalysed by D-lactate dehydrogenase: DSM07_04510, DSM07_07570, DSM07_09900.
* Phosphoenolpyruvate => Pyruvate. Nucleoside triphosphate + Pyruvate <=> NDP + Phosphoenolpyruvate (R02320, EC 2.7.1.40). Catalysed by pyruvate kinase: pyk.
* (S)-Malate <=> Fumarate. (S)-Malate <=> Fumarate + H2O (R01082, EC 4.2.1.2). Catalysed by fumarate hydratase, class II: DSM07_05745.
* (S)-Malate => (S)-Lactate. (S)-Malate <=> (S)-Lactate + CO2 (R11074, EC 4.1.1.101). Catalysed by malolactic enzyme: DSM07_03755.
* (S)-Lactate <=> Pyruvate. (S)-Lactate + NAD+ <=> Pyruvate + NADH + H+ (R00703, EC 1.1.1.27). Catalysed by L-lactate dehydrogenase: DSM07_03695, DSM07_08465, DSM07_09245.
* Acetaldehyde <=> Acetyl-CoA. Acetaldehyde + CoA + NAD+ <=> Acetyl-CoA + NADH + H+ (R00228, EC 1.2.1.10). Catalysed by acetaldehyde dehydrogenase / alcohol dehydrogenase: adhE (DSM07_09610).
* Ethanol <=> Acetaldehyde. Ethanol + NAD+ <=> Acetaldehyde + NADH + H+ (R00754, EC 1.1.1.1). Catalysed by acetaldehyde dehydrogenase / alcohol dehydrogenase: adhE; alcohol dehydrogenase, propanol-preferring: adhP (DSM07_08320), DSM07_09215.
* (R)-S-Lactoylglutathione <=> Methylglyoxal. (R)-S-Lactoylglutathione <=> Glutathione + Methylglyoxal (R02530, EC 4.4.1.5). Catalysed by lactoylglutathione lyase: DSM07_04490.

Modules complete in this genome
* Phosphate acetyltransferase-acetate kinase pathway, acetyl-CoA => acetate (M00579)
* Pyruvate oxidation, pyruvate => acetyl-CoA (M00307)
